Organism: Dubosiella newyorkensis. Proteins placed by automatic annotation (unreviewed entries).

Sub-pathway: L-leucine from 3-methyl-2-oxobutanoate
Step 1 of 4: 2-isopropylmalate synthase (EC 2.3.3.13). Genes: leuA (BO225_10630, A0A1U7NK10)
  3-methyl-2-oxobutanoate + acetyl-CoA + H2O = (2S)-2-isopropylmalate + CoA + H(+) [RHEA:21524]
Step 2 of 4: 3-isopropylmalate dehydratase (EC 4.2.1.33). Genes: leuD (BO225_10640, A0A1U7NK04), leuC (BO225_10635, A0A1U7NK05)
  (2R,3S)-3-isopropylmalate = (2S)-2-isopropylmalate [RHEA:32287]
Step 3 of 4: 3-isopropylmalate dehydrogenase (EC 1.1.1.85). Genes: leuB (BO225_10645, A0A1U7NK11)
  (2R,3S)-3-isopropylmalate + NAD(+) = 4-methyl-2-oxopentanoate + CO2 + NADH [RHEA:32271]
Step 4 of 4: branched-chain-amino-acid transaminase (EC 2.6.1.42). Genes: BO225_09765 (A0A1U7NKL4)
  L-leucine + 2-oxoglutarate = 4-methyl-2-oxopentanoate + L-glutamate [RHEA:18321]
  L-valine + 2-oxoglutarate = 3-methyl-2-oxobutanoate + L-glutamate [RHEA:24813]
  L-isoleucine + 2-oxoglutarate = (S)-3-methyl-2-oxopentanoate + L-glutamate [RHEA:24801]

Pathway: L-leucine biosynthesis (amino-acid biosynthesis) in Dubosiella newyorkensis.
